# Glycerolipid metabolism - Acidithiobacillus ferrivorans
KEGG pathway afi00561
Organism: Acidithiobacillus ferrivorans (Prokaryotes > Bacteria > other Pseudomonadota > Acidithiobacillus)
Genes are placed on KEGG's reference pathway by orthology. The organism may not use every step.
Class: Metabolism > Lipid metabolism

Reactions:
  1-Acyl-sn-glycerol 3-phosphate => Phosphatidate. Phosphatidate + CoA <=> 1-Acyl-sn-glycerol 3-phosphate + Acyl-CoA (R02241, EC 2.3.1.51). Catalysed by 1-acyl-sn-glycerol-3-phosphate acyltransferase: Acife_0145, Acife_2516.
  Acyl phosphate + sn-Glycerol 3-phosphate => 1-Acyl-sn-glycerol 3-phosphate. Acyl phosphate + sn-Glycerol 3-phosphate <=> 1-Acyl-sn-glycerol 3-phosphate + Orthophosphate (R12241, EC 2.3.1.275). Catalysed by acyl phosphate:glycerol-3-phosphate acyltransferase: Acife_0034.
  1,2-Diacyl-sn-glycerol => 1,2-Diacyl-3-alpha-D-glucosyl-sn-glycerol. UDP-glucose + 1,2-Diacyl-sn-glycerol <=> UDP + 1,2-Diacyl-3-alpha-D-glucosyl-sn-glycerol (R10850, EC 2.4.1.337). Catalysed by 1,2-diacylglycerol 3-alpha-glucosyltransferase: Acife_1706.
  Glycerol <=> D-Glyceraldehyde. Glycerol + NADP+ <=> D-Glyceraldehyde + NADPH + H+ (R01041, EC 1.1.1.2). Catalysed by alcohol dehydrogenase (NADP+): Acife_1356, Acife_2337.
  Acyl-[acyl-carrier protein] => Acyl phosphate. Acyl-[acyl-carrier protein] + Orthophosphate <=> Acyl phosphate + Acyl-carrier protein (R12240, EC 2.3.1.274). Catalysed by phosphate acyltransferase: Acife_1440.
